Urea degradation in Pseudomonas oryzae

Class: Nitrogen metabolism. Proteins placed by automatic annotation (unreviewed entries).

Sub-pathway: CO(2) and NH(3) from urea (urease route)
Step 1 of 1: urease (EC 3.5.1.5). Genes: ureB (SAMN05216221_1150, A0A1H1PRA8), ureA (SAMN05216221_1149, A0A1H1PRC6), ureC (SAMN05216221_1151, A0A1H1PRE3), ureA (SAMN05216221_1434, A0A1H1QTC6), ureB (SAMN05216221_1435, A0A1H1QTG5), ureC (SAMN05216221_1436, A0A1H1QTI6)
  urea + 2 H2O + H(+) = hydrogencarbonate + 2 NH4(+) [RHEA:20557]
